Organism: Musa acuminata
Source: MapMan bin assignment (PLAZA 5.0)

Genes assigned to this bin (1):
- Ma03_g18100

MapMan bin: Protein homeostasis > autophagy > phagophore expansion > ATG12-ATG5-ATG16 conjugation system > ATG12-conjugation E2 protein (ATG10)
Identifier: 19.3.3.3.4
Parent bin: Protein homeostasis > autophagy > phagophore expansion > ATG12-ATG5-ATG16 conjugation system
